# Pseudomonas putida WYTS.T61

Carbohydrate-active enzymes of this genome, by CAZy family (locus or protein name [GenBank protein]).
Taxonomy ID: 303
Lineage: cellular organisms; Bacteria; Pseudomonadati; Pseudomonadota; Gammaproteobacteria; Pseudomonadales; Pseudomonadaceae; Pseudomonas; group; Pseudomonas putida
Glycoside Hydrolases (GH) in 32 proteins; GlycosylTransferases (GT) in 50 proteins; Polysaccharide Lyases (PL) in 2 proteins; Carbohydrate Esterases (CE) in 2 proteins; Auxiliary Activitys (AA) in 1 proteins; Carbohydrate-Binding Modules (CBM) in 8 proteins

GH3
  OSW16_05335 (BglX) [WAB99080.1]
  OSW16_08590 (NagZ) [WAC00644.1]
  OSW16_11400 [WAC00657.1]
  OSW16_26770 [WAB98053.1]
GH5
  OSW16_06650 [WAC00632.1]
GH13
  OSW16_09635 [WAB99877.1]
  OSW16_09610 (TreS) [WAB99872.1]
  OSW16_11030 (TreS) [WAC00143.1]
  OSW16_09605 [WAB99871.1]
GH15
  OSW16_18195 [WAB96466.1]
  OSW16_09675 [WAB99885.1]
GH17
  OSW16_06935 [WAB99379.1]
GH17+GT2
  OSW16_21185 [WAB97024.1]
GH23
  OSW16_14545 [WAB95789.1]
  OSW16_08520 [WAB99668.1]
  OSW16_09285 [WAB99811.1]
  OSW16_21675 (MltF) [WAB97120.1]
GH23+CBM50+CBM50
  OSW16_18265 [WAB96480.1]
GH43+CBM91
  OSW16_26785 [WAB98056.1]
GH50
  OSW16_05870 [WAB99185.1]
GH73
  OSW16_19450 (FlgJ) [WAB96708.1]
GH77
  OSW16_09640 (MalQ) [WAB99878.1]
GH102
  OSW16_02620 [WAB98576.1]
GH103
  OSW16_03255 [WAB98697.1]
  OSW16_03220 (MltB) [WAB98690.1]
GH148
  OSW16_15135 [WAB95901.1]
GH186
  OSW16_02315 [WAB98521.1]
GHnc
  OSW16_07855 (MltG) [WAB99549.1]
  OSW16_03225 [WAB98691.1]
GT1
  OSW16_13310 [WAC00572.1]
GT2
  OSW16_15085 [WAB95891.1]
  OSW16_19395 [WAB96697.1]
  OSW16_15100 [WAB95894.1]
  OSW16_07205 [WAC00637.1]
  OSW16_04415 [WAB98907.1]
  OSW16_02035 [WAB98469.1]
  OSW16_19615 (fragment) [WAB96739.1]
  OSW16_02320 (MdoH) [WAB98522.1]
  OSW16_15110 [WAB95896.1]
  OSW16_07200 [WAB99430.1]
  OSW16_04540 [WAB98930.1]
  OSW16_07290 [WAB99445.1]
  OSW16_13830 [WAC00669.1]
GT2+GT2
  OSW16_19435 [WAB96705.1]
GT4
  OSW16_07250 [WAC00639.1]
  OSW16_02765 [WAB98602.1]
  OSW16_07145 [WAB99421.1]
  OSW16_07120 [WAB99416.1]
  OSW16_25125 [WAB97758.1]
  OSW16_07245 [WAB99437.1]
  OSW16_08485 [WAB99661.1]
  OSW16_15090 [WAB95892.1]
  OSW16_05185 [WAB99050.1]
  OSW16_22785 [WAB97330.1]
GT4+GT4
  OSW16_07140 [WAB99420.1]
GT5
  OSW16_09650 (GlgA) [WAB99880.1]
GT9
  OSW16_25130 (WaaC) [WAB97759.1]
  OSW16_25135 (WaaF) [WAB97760.1]
GT19
  OSW16_21070 (LpxB) [WAB97002.1]
GT26
  OSW16_15080 [WAB95890.1]
GT28
  OSW16_04850 (MurG) [WAB98985.1]
GT30
  OSW16_02835 (WaaA) [WAB98616.1]
GT35
  OSW16_02215 [WAB98502.1]
GT51
  OSW16_01900 [WAB98444.1]
  OSW16_01780 (MtgA) [WAC00775.1]
  OSW16_23755 (PbpC) [WAB97505.1]
  OSW16_03905 (MrcB) [WAB98817.1]
GT73
  OSW16_14205 [WAB95728.1]
GT104
  OSW16_07505 (EarP) [WAB99485.1]
GT119
  OSW16_04845 (FtsW) [WAC00624.1]
  OSW16_03215 (RodA) [WAC00605.1]
GT121
  OSW16_07285 [WAB99444.1]
GTnc
  OSW16_07195 [WAB99429.1]
  OSW16_19135 [WAB96647.1]
  OSW16_07190 [WAB99428.1]
  OSW16_19375 (PseG) [WAB96693.1]
  OSW16_15220 (NrfB) [WAB95918.1]
  OSW16_02780 [WAB98605.1]
PL5
  OSW16_04510 [WAB98924.1]
PL7
  OSW16_16875 [WAB96232.1]
CE4
  OSW16_18925 (PuuE) [WAB96606.1]
CE11
  OSW16_04880 (LpxC) [WAB98991.1]
AA10
  OSW16_04155 [WAB98860.1]
CBM48+GH13
  OSW16_09645 (TreZ) [WAB99879.1]
  OSW16_09615 (GlgB) [WAB99873.1]
  OSW16_09625 (GlgX) [WAB99875.1]
CBM50
  OSW16_20990 [WAC00729.1]
  OSW16_24220 [WAB97592.1]
  OSW16_25655 (LysM) [WAB97853.1]